Carbohydrate-active enzymes of one genome, by CAZy family (locus or protein name [GenBank protein]).
Glycoside Hydrolases (GH) in 9 proteins; GlycosylTransferases (GT) in 8 proteins; Carbohydrate Esterases (CE) in 1 proteins; Carbohydrate-Binding Modules (CBM) in 3 proteins

GH3
  FIS68_00002 [CAP3151544.1]
  FIS68_00623 (BglX) [CAP3180462.1]
GH23
  FIS68_00257 (MltE) [CAP3160460.1]
GH63
  FIS68_00374 (TreA) [CAP3167086.1]
GH77
  FIS68_00161 [CAP3155832.1]
GH170
  FIS68_01241 [CAP3217679.1]
GHnc
  FIS68_00527 [CAP3174939.1]
  FIS68_00715 (MltG) [CAP3185807.1]
  FIS68_00741 (RlpA) [CAP3187542.1]
GT2
  FIS68_00189 (LapB) [CAP3157148.1]
  FIS68_00571 (WcaA) [CAP3177399.1]
GT4
  FIS68_00451 (RfaB) [CAP3171082.1]
GT28
  FIS68_00773 (MurG) [CAP3189237.1]
GT51
  FIS68_00738 (MrcA) [CAP3187257.1]
GT119
  FIS68_00725 (RodA) [CAP3186309.1]
  FIS68_00300 (FtsW) [CAP3162922.1]
GTnc
  FIS68_00670 [CAP3183500.1]
CE9
  FIS68_00146 (NagA) [CAP3155191.1]
CBM50
  FIS68_00768 (NlpD) [CAP3188933.1]
CBM50+CBM50
  FIS68_00260 (LysM) [CAP3160703.1]
CBM50+CBM50+CBM50+CBM50+CBM50
  FIS68_00629 (LysM) [CAP3180726.1]

Together, these records describe Borreliella burgdorferi K11.